Pathway: Naphthalene degradation - Betaproteobacteria bacterium GR16-43
KEGG pathway beba00626
Organism: Betaproteobacteria bacterium GR16-43 (Prokaryotes > Bacteria > Betaproteobacteria > unclassified Betaproteobacteria)
Genes are placed on KEGG's reference pathway by orthology. The organism may not use every step.
Class: Metabolism > Xenobiotics biodegradation and metabolism

[Reactions]
- 1-Hydroxymethylnaphthalene => 1-Naphthaldehyde. 1-Hydroxymethylnaphthalene + NAD+ <=> 1-Naphthaldehyde + NADH + H+ (R06917, EC 1.1.1.1). Catalysed by S-(hydroxymethyl)glutathione dehydrogenase / alcohol dehydrogenase: BWI17_18685.
- (2-Naphthyl)methanol => 2-Naphthaldehyde. (2-Naphthyl)methanol + NAD+ <=> 2-Naphthaldehyde + NADH + H+ (R06927, EC 1.1.1.1). Catalysed by S-(hydroxymethyl)glutathione dehydrogenase / alcohol dehydrogenase: BWI17_18685.
